Organism: Mycolicibacterium pulveris. Proteins placed by automatic annotation (unreviewed entries).

Sub-pathway: (R)-pantoate from 3-methyl-2-oxobutanoate
Step 1 of 2: 3-methyl-2-oxobutanoate hydroxymethyltransferase (EC 2.1.2.11). Genes: panB (MPUL_43490, A0A7I7UQY6)
  (6R)-5,10-methylene-5,6,7,8-tetrahydrofolate + 3-methyl-2-oxobutanoate + H2O = 2-dehydropantoate + (6S)-5,6,7,8-tetrahydrofolate [RHEA:11824]
Step 2 of 2: 2-dehydropantoate 2-reductase (EC 1.1.1.169). Genes: MPUL_52600 (A0A7I7URN5)
  (R)-pantoate + NADP(+) = 2-dehydropantoate + NADPH + H(+) [RHEA:16233]

Sub-pathway: beta-alanine from L-aspartate
Step 1 of 1: aspartate 1-decarboxylase (EC 4.1.1.11). Genes: panD (MPUL_27920, A0A7I7UJK4)
  L-aspartate + H(+) = beta-alanine + CO2 [RHEA:19497]

Sub-pathway: (R)-pantothenate from (R)-pantoate and beta-alanine
Step 1 of 1: pantoate--beta-alanine ligase (AMP-forming) (EC 6.3.2.1). Genes: panC (MPUL_27910, A0A7I7UL99)
  (R)-pantoate + beta-alanine + ATP = (R)-pantothenate + AMP + diphosphate + H(+) [RHEA:10912]

Pathway: (R)-pantothenate biosynthesis (cofactor biosynthesis) in Mycolicibacterium pulveris.
